pentose phosphate pathway (oxidative branch) I in Chordaria linearis
Subsystem of phaeogem Chordaria linearis, a genome-scale metabolic model of Chordaria linearis. It holds 3 reactions and 17 genes.

- D-glucopyranose 6-phosphate + NADP+ -> 6-phospho D-glucono-1,5-lactone + NADPH + H+ in the cytosol. D-Glucose-6-phosphate:NADP+ 1-oxoreductase, encoded by (C_linearis_contig16_3563_1) or (C_linearis_contig16_3565_1) or (C_linearis_contig25_6354_1) or (C_linearis_contig71_14794_1) or (C_linearis_contig16_3565_1 and C_linearis_contig16_3563_1) or (C_linearis_contig16_3564_1).
- 6-phospho D-glucono-1,5-lactone + H2O -> H+ + D-gluconate 6-phosphate in the cytosol. 6-Phospho-D-glucono-1,5-lactone lactonohydrolase, encoded by (C_linearis_contig12_1819_1) or (C_linearis_contig29_7471_1) or (C_linearis_contig16_3564_1).
- D-gluconate 6-phosphate + NADP+ -> D-ribulose 5-phosphate + CO2 + NADPH in the cytosol. 6-Phospho-D-gluconate:NADP+ 2-oxidoreductase (decarboxylating), encoded by (C_linearis_contig16_3566_1) or (C_linearis_contig38_9529_1) or (C_linearis_contig74_15041_1) or (C_linearis_contig1_280_1) or (C_linearis_contig43_10757_1) or (C_linearis_contig13_2333_1) or (C_linearis_contig53_12264_1) or (C_linearis_contig3_7940_1) or (C_linearis_contig6_13002_1) or (C_linearis_contig4_10005_1).